Pathway: Tryptophan metabolism - Rickettsia oklahomensis
KEGG pathway rof00380
Organism: Rickettsia oklahomensis (Prokaryotes > Bacteria > Alphaproteobacteria > Rickettsia)
Genes are placed on KEGG's reference pathway by orthology. The organism may not use every step.
Only part of this genome's gene assignments is listed here.
Class: Metabolism > Amino acid metabolism

Reactions
- 2-Oxoadipate => Glutaryl-CoA. 2-Oxoadipate + CoA + NAD+ <=> Glutaryl-CoA + CO2 + NADH + H+ (R01933, EC 1.2.1.-). Catalysed by dihydrolipoyl dehydrogenase: lpdA (AAGW17_01055), lpdA (AAGW17_04660); 2-oxoglutarate dehydrogenase E2 component (dihydrolipoamide succinyltransferase): odhB (AAGW17_02450).
